Organism: Miscanthus sinensis
Source: MapMan bin assignment (PLAZA 5.0)

Genes assigned to this bin (1):
- Misin11G263100

MapMan bin: Multi-process regulation > phosphatidylinositol and inositol phosphate system > biosynthesis > inositol phosphate kinase activities > inositol pentakisphosphate kinase (IPK1)
Identifier: 27.5.1.5.1
Parent bin: Multi-process regulation > phosphatidylinositol and inositol phosphate system > biosynthesis > inositol phosphate kinase activities
